Organism: Bifidobacterium choloepi. Proteins placed by automatic annotation (unreviewed entries).

Member: glucuronate isomerase (EC 5.3.1.12). Genes: uxaC (F6S87_02385, A0A6I5MY13)
  D-glucuronate = D-fructuronate [RHEA:13049]
  aldehydo-D-galacturonate = keto-D-tagaturonate [RHEA:27702]

Pathway: pentose and glucuronate interconversion (carbohydrate metabolism) in Bifidobacterium choloepi.
